Riboflavin biosynthesis in Pengzhenrongella frigida

Class: Cofactor biosynthesis. Proteins placed by automatic annotation (unreviewed entries).

Sub-pathway: 2-hydroxy-3-oxobutyl phosphate from D-ribulose 5-phosphate
Step 1 of 1: 3,4-dihydroxy-2-butanone-4-phosphate synthase (EC 4.1.99.12); GTP cyclohydrolase II (EC 3.5.4.25). Genes: ribA (EUA98_12070, A0A4Q5MYG0)
  D-ribulose 5-phosphate = (2S)-2-hydroxy-3-oxobutyl phosphate + formate + H(+) [RHEA:18457]
  GTP + 4 H2O = 2,5-diamino-6-hydroxy-4-(5-phosphoribosylamino)-pyrimidine + formate + 2 phosphate + 3 H(+) [RHEA:23704]

Sub-pathway: 5-amino-6-(D-ribitylamino)uracil from GTP
Step 2 of 4: diaminohydroxyphosphoribosylaminopyrimidine deaminase (EC 3.5.4.26); 5-amino-6-(5-phosphoribosylamino)uracil reductase (EC 1.1.1.193). Genes: ribD (EUA98_12060, A0A4Q5MYF7)
  2,5-diamino-6-hydroxy-4-(5-phosphoribosylamino)-pyrimidine + H2O + H(+) = 5-amino-6-(5-phospho-D-ribosylamino)uracil + NH4(+) [RHEA:21868]
  5-amino-6-(5-phospho-D-ribitylamino)uracil + NADP(+) = 5-amino-6-(5-phospho-D-ribosylamino)uracil + NADPH + H(+) [RHEA:17845]

Sub-pathway: riboflavin from 2-hydroxy-3-oxobutyl phosphate and 5-amino-6-(D-ribitylamino)uracil
Step 1 of 2: 6,7-dimethyl-8-ribityllumazine synthase (EC 2.5.1.78). Genes: ribH (EUA98_12075, A0A4Q5N289)
  (2S)-2-hydroxy-3-oxobutyl phosphate + 5-amino-6-(D-ribitylamino)uracil = 6,7-dimethyl-8-(1-D-ribityl)lumazine + phosphate + 2 H2O + H(+) [RHEA:26152]
